# Monobactam biosynthesis - Corynebacterium urealyticum DSM 7111
KEGG pathway cua00261
Organism: Corynebacterium urealyticum DSM 7111 (Prokaryotes > Bacteria > Actinomycetota > Corynebacterium)
The steps and any description are KEGG's general ones. This genome's genes are matched to them by orthology.
Class: Metabolism > Biosynthesis of other secondary metabolites

Monobactams are beta-lactam antibiotics containing a monocyclic beta-lactam nucleus, which is structurally different from penicillin and cephalosporin core structures with another fused ring. This diagram shows biosynthesis of nocardicin A, a naturally occurring monobactam, via the pentapeptide formed by condensation of L-4-hydroxyphenylglycine (L-pHPG), L-arginine and L-serine. Other naturally occurring monobactams are also shown but the biosynthetic pathway is not yet fully characterized. Sulfazecin and other 3-aminomonobactamic acid derivatives are derived from serine or threonine, and tabtoxinine-beta-lactam is a phytotoxin. Aztreonam, a synthetic monobactam originally isolated as SQ 26,180 from Chromobacterium violaceum, is the first clinically used monobactam.

Reactions:
  L-Aspartate => 4-Phospho-L-aspartate. ATP + L-Aspartate <=> ADP + 4-Phospho-L-aspartate (R00480, EC 2.7.2.4). Catalysed by aspartate kinase: lysC (CU7111_1821).
  Sulfate => Adenylyl sulfate. ATP + Sulfate <=> Diphosphate + Adenylyl sulfate (R00529, EC 2.7.7.4). Catalysed by sulfate adenylyltransferase subunit 1: cysN (CU7111_1680); sulfate adenylyltransferase subunit 2: cysD (CU7111_1681).
  Pyruvate + L-Aspartate 4-semialdehyde => (2S,4S)-4-Hydroxy-2,3,4,5-tetrahydrodipicolinate. L-Aspartate 4-semialdehyde + Pyruvate <=> (2S,4S)-4-Hydroxy-2,3,4,5-tetrahydrodipicolinate + H2O (R10147, EC 4.3.3.7). Catalysed by 4-hydroxy-tetrahydrodipicolinate synthase: dapA (CU7111_0848).
  (2S,4S)-4-Hydroxy-2,3,4,5-tetrahydrodipicolinate => 2,3,4,5-Tetrahydrodipicolinate. 2,3,4,5-Tetrahydrodipicolinate + NAD+ + H2O <=> (2S,4S)-4-Hydroxy-2,3,4,5-tetrahydrodipicolinate + NADH + H+ (R04198, EC 1.17.1.8). Catalysed by 4-hydroxy-tetrahydrodipicolinate reductase: dapB (CU7111_0846).
  (2S,4S)-4-Hydroxy-2,3,4,5-tetrahydrodipicolinate => 2,3,4,5-Tetrahydrodipicolinate. 2,3,4,5-Tetrahydrodipicolinate + NADP+ + H2O <=> (2S,4S)-4-Hydroxy-2,3,4,5-tetrahydrodipicolinate + NADPH + H+ (R04199, EC 1.17.1.8). Catalysed by 4-hydroxy-tetrahydrodipicolinate reductase: dapB.

Other genes on the map:
  asd (CU7111_1820): aspartate-semialdehyde dehydrogenase [K00133; EC 1.2.1.11]
